Path2Models BMID000000141930: Steroid hormone biosynthesis
Organism: Pyrenophora teres f. teres (strain 0-1)
4 reactions and 1 gene.
The model assigns no subsystems; reactions are grouped by the KEGG pathway of their KEGG reaction, so a group may be only a fragment of its pathway. Arrows are two-way because the pipeline did not curate directions.

- H(+) + NADH(2-) + estrone <-> 17beta-estradiol + NAD(+) in the intracellular. Estradiol-17beta:NAD+ 17-oxidoreductase (EC 1.1.1.51, 1.1.1.62), encoded by PTT_14300. KEGG R02352.
- H(+) + estrone + NADPH <-> 17beta-estradiol + NADP(+) in the intracellular. Estradiol-17beta:NADP+ 17-oxidoreductase (EC 1.1.1.51, 1.1.1.62), encoded by PTT_14300. KEGG R02353.
- H(+) + 16alpha-hydroxyestrone + NADPH <-> estriol + NADP(+) in the intracellular. Estriol:NADP+ 17-oxidoreductase (EC 1.1.1.62), encoded by PTT_14300. KEGG R04682.
- H(+) + NADH(2-) + 16alpha-hydroxyestrone <-> estriol + NAD(+) in the intracellular. Estriol:NAD+ 17-oxidoreductase (EC 1.1.1.62), encoded by PTT_14300. KEGG R04681.